2-deoxy-D-ribose 1-phosphate degradation in Photorhabdus australis subsp. thailandensis

Class: Carbohydrate degradation. Proteins placed by automatic annotation (unreviewed entries).

Sub-pathway: D-glyceraldehyde 3-phosphate and acetaldehyde from 2-deoxy-alpha-D-ribose 1-phosphate
Step 2 of 2: deoxyribose-phosphate aldolase (EC 4.1.2.4). Genes: deoC (Ppb6_03946, A0A1C0TYX5)
  2-deoxy-D-ribose 5-phosphate = D-glyceraldehyde 3-phosphate + acetaldehyde [RHEA:12821]
